A KEGG organism pathway
Organism: Castor canadensis (American beaver) (Eukaryotes > Animals > Mammals > Rodents)
The steps and any description are KEGG's general ones. This genome's genes are matched to them by orthology.

Genes
- Atp4a (109689140): LOW QUALITY PROTEIN: potassium-transporting ATPase alpha chain 1 [K01542; EC 7.2.2.19]
- Atp4b (109686917): potassium-transporting ATPase subunit beta [K01543; EC 7.2.2.19]
- Atp6v1a (109698026): V-type proton ATPase catalytic subunit A [K02145; EC 7.1.2.2]
- Atp6v0d1 (109691245): V-type proton ATPase subunit d 1 [K02146]
- Atp6v0d2 (109696209): LOW QUALITY PROTEIN: V-type proton ATPase subunit d 2 [K02146]
- Atp6v1b2 (109696641): V-type proton ATPase subunit B, brain isoform [K02147]
- Atp6v1b1 (109697377): LOW QUALITY PROTEIN: V-type proton ATPase subunit B, kidney isoform [K02147]
- Atp6v1c2 (109677728): V-type proton ATPase subunit C 2 [K02148]
- 109691694: V-type H+-transporting ATPase subunit C [K02148]
- Atp6v1c1 (109694262): V-type proton ATPase subunit C 1 [K02148]
- Atp6v1d (109699488): V-type proton ATPase subunit D [K02149]
- Atp6v1e1 (109678224): V-type proton ATPase subunit E 1 [K02150]
- Atp6v1e2 (109700148): LOW QUALITY PROTEIN: V-type proton ATPase subunit E 2 [K02150]
- Atp6v1f (109683922): V-type proton ATPase subunit F [K02151]
- Atp6v1g3 (109678485): V-type proton ATPase subunit G 3 [K02152]
- Atp6v1g2 (109690390): V-type proton ATPase subunit G 2 isoform X1 [K02152]
- Atp6v1g1 (109701311): V-type proton ATPase subunit G 1 [K02152]
- Atp6v0e2 (109692656): V-type proton ATPase subunit e 2 [K02153]
- Atp6v0e1 (109699118): V-type proton ATPase subunit e 1 [K02153]
- Atp6v0a2 (109684877): V-type proton ATPase 116 kDa subunit a [K02154]
- Atp6v0a1 (109687326): LOW QUALITY PROTEIN: V-type proton ATPase 116 kDa subunit a [K02154]
- Tcirg1 (109692077): V-type proton ATPase 116 kDa subunit a isoform X1 [K02154]
- Atp6v0c (109689939): V-type proton ATPase 16 kDa proteolipid subunit [K02155]
- Slc4a1 (109686506): band 3 anion transport protein isoform X1 [K06573]
- Slc12a7 (109702115): solute carrier family 12 member 7 isoform X1 [K13627]
- Ca2 (109696006): carbonic anhydrase 2 [K18245; EC 4.2.1.1]

Name of this pathway: Collecting duct acid secretion - Castor canadensis (American beaver)
KEGG pathway ccan04966
Class: Organismal Systems > Excretory system
